Glycerophospholipid metabolism in Scytonema tolypothrichoides VB 61278
Subsystem of EMBL GEMs Scytonema tolypothrichoides VB 61278, a genome-scale metabolic model of Scytonema tolypothrichoides VB 61278. It holds 93 reactions and 15 genes.
The model file names no subsystems; reactions are grouped by the subsystem or pathway that their identifiers have in BiGG, VMH, KEGG or MetaCyc, so a group may be only a fragment of its pathway.

1. Acyl-(acyl carrier protein):phosphate acyltransferase (C12:0) (ACPPAT120)
   Dodecanoyl-ACP (n-C12:0ACP) + H+ + Phosphate -> Acyl carrier protein + Dodecanoly-phosphate (n-C12:0)  (cytosol)
   Genes: WP_048867370.1

2. Acylphosphatase (C12:0) (APH120)
   Dodecanoly-phosphate (n-C12:0) + H2O -> Dodecanoate (n-C12:0) + 2 H+ + Phosphate  (cytosol)
   Genes: WP_048868147.1

3. 2-acyl-glycerophospho-ethanolamine acyltransferase (n-C12:0) (2AGPEAT120)
   2-Acyl-sn-glycero-3-phosphoethanolamine (n-C12:0) + ATP + Dodecanoate (n-C12:0) -> AMP + Phosphatidylethanolamine (didodecanoyl, n-C12:0) + Diphosphate  (cytosol)
   Genes: WP_071654161.1

4. 2-acyl-glycerophospho-glycerol acyltransferase (n-C12:0) (2AGPGAT120)
   2-Acyl-sn-glycero-3-phosphoglycerol (n-C12:0) + ATP + Dodecanoate (n-C12:0) -> AMP + Phosphatidylglycerol (didodecanoyl, n-C12:0) + Diphosphate  (cytosol)
   Genes: WP_071654161.1

5. Acyl-(acyl carrier protein):phosphate acyltransferase (C14:0) (ACPPAT140)
   H+ + Myristoyl-ACP (n-C14:0ACP) + Phosphate -> Acyl carrier protein + Tetradecanoyl-phosphate (n-C14:0)  (cytosol)
   Genes: WP_048867370.1

6. Acylphosphatase (C14:0) (APH140)
   H2O + Tetradecanoyl-phosphate (n-C14:0) -> 2 H+ + Phosphate + Tetradecanoate (n-C14:0)  (cytosol)
   Genes: WP_048868147.1

7. 2-acyl-glycerophospho-ethanolamine acyltransferase (n-C14:0) (2AGPEAT140)
   2-Acyl-sn-glycero-3-phosphoethanolamine (n-C14:0) + ATP + Tetradecanoate (n-C14:0) -> AMP + Phosphatidylethanolamine (ditetradecanoyl, n-C14:0) + Diphosphate  (cytosol)
   Genes: WP_071654161.1

8. 2-acyl-glycerophospho-glycerol acyltransferase (n-C14:0) (2AGPGAT140)
   2-Acyl-sn-glycero-3-phosphoglycerol (n-C14:0) + ATP + Tetradecanoate (n-C14:0) -> AMP + Phosphatidylglycerol (ditetradecanoyl, n-C14:0) + Diphosphate  (cytosol)
   Genes: WP_071654161.1

9. Acyl-(acyl carrier protein):phosphate acyltransferase (C14:1) (ACPPAT141)
   H+ + Phosphate + Cis-tetradec-7-enoyl-[acyl-carrier protein] (n-C14:1) -> Acyl carrier protein + Tetradecanoyl-phosphate (n-C14:1)  (cytosol)
   Genes: WP_048867370.1

10. Acylphosphatase (C14:1) (APH141)
   H2O + Tetradecanoyl-phosphate (n-C14:1) -> 2 H+ + Phosphate + Tetradecenoate (n-C14:1)  (cytosol)
   Genes: WP_048868147.1

11. 2-acyl-glycerophospho-ethanolamine acyltransferase (n-C14:1) (2AGPEAT141)
   2-Acyl-sn-glycero-3-phosphoethanolamine (n-C14:1) + ATP + Tetradecenoate (n-C14:1) -> AMP + Phosphatidylethanolamine (ditetradec-7-enoyl, n-C14:1) + Diphosphate  (cytosol)
   Genes: WP_071654161.1

12. 2-acyl-glycerophospho-glycerol acyltransferase (n-C14:1) (2AGPGAT141)
   2-Acyl-sn-glycero-3-phosphoglycerol (n-C14:1) + ATP + Tetradecenoate (n-C14:1) -> AMP + Phosphatidylglycerol (ditetradec-7-enoyl, n-C14:1) + Diphosphate  (cytosol)
   Genes: WP_071654161.1

13. Acyl-(acyl carrier protein):phosphate acyltransferase (C16:0) (ACPPAT160)
   H+ + Palmitoyl-ACP (n-C16:0ACP) + Phosphate -> Acyl carrier protein + Hexadecanoyl-phosphate (n-C16:0)  (cytosol)
   Genes: WP_048867370.1

14. Acylphosphatase (C16:0) (APH160)
   H2O + Hexadecanoyl-phosphate (n-C16:0) -> 2 H+ + Hexadecanoate (n-C16:0) + Phosphate  (cytosol)
   Genes: WP_048868147.1

15. 2-acyl-glycerophospho-ethanolamine acyltransferase (n-C16:0) (2AGPEAT160), EC 2.3.1.40
   2-Acyl-sn-glycero-3-phosphoethanolamine (n-C16:0) + ATP + Hexadecanoate (n-C16:0) -> AMP + Phosphatidylethanolamine (dihexadecanoyl, n-C16:0) + Diphosphate  (cytosol)
   Genes: WP_071654161.1

16. 2-acyl-glycerophospho-glycerol acyltransferase (n-C16:0) (2AGPGAT160)
   2-Acyl-sn-glycero-3-phosphoglycerol (n-C16:0) + ATP + Hexadecanoate (n-C16:0) -> AMP + Phosphatidylglycerol (dihexadecanoyl, n-C16:0) + Diphosphate  (cytosol)
   Genes: WP_071654161.1

17. Acyl-(acyl carrier protein):phosphate acyltransferase (C16:1) (ACPPAT161)
   H+ + Cis-hexadec-9-enoyl-[acyl-carrier protein] (n-C16:1) + Phosphate -> Acyl carrier protein + Hexadecanoyl-phosphate (n-C16:1)  (cytosol)
   Genes: WP_048867370.1

18. Acylphosphatase (C16:1) (APH161)
   H2O + Hexadecanoyl-phosphate (n-C16:1) -> 2 H+ + Hexadecenoate (n-C16:1) + Phosphate  (cytosol)
   Genes: WP_048868147.1

19. 2-acyl-glycerophospho-glycerol acyltransferase (n-C16:1) (2AGPGAT161)
   2-Acyl-sn-glycero-3-phosphoglycerol (n-C16:1) + ATP + Hexadecenoate (n-C16:1) -> AMP + Phosphatidylglycerol (dihexadec-9-enoyl, n-C16:1) + Diphosphate  (cytosol)
   Genes: WP_071654161.1

20. Acyl-(acyl carrier protein):phosphate acyltransferase (C18:0) (ACPPAT180)
   H+ + Octadecanoyl-ACP (n-C18:0ACP) + Phosphate -> Acyl carrier protein + Octadecanoyl-phosphate (n-C18:0)  (cytosol)
   Genes: WP_048867370.1

21. Acylphosphatase (C18:0) (APH180)
   H2O + Octadecanoyl-phosphate (n-C18:0) -> 2 H+ + Octadecanoate (n-C18:0) + Phosphate  (cytosol)
   Genes: WP_048868147.1

22. 2-acyl-glycerophospho-ethanolamine acyltransferase (n-C18:0) (2AGPEAT180), EC 2.3.1.40
   2-Acyl-sn-glycero-3-phosphoethanolamine (n-C18:0) + ATP + Octadecanoate (n-C18:0) -> AMP + Phosphatidylethanolamine (dioctadecanoyl, n-C18:0) + Diphosphate  (cytosol)
   Genes: WP_071654161.1

23. 2-acyl-glycerophospho-glycerol acyltransferase (n-C18:0) (2AGPGAT180)
   2-Acyl-sn-glycero-3-phosphoglycerol (n-C18:0) + ATP + Octadecanoate (n-C18:0) -> AMP + Phosphatidylglycerol (dioctadecanoyl, n-C18:0) + Diphosphate  (cytosol)
   Genes: WP_071654161.1

24. Acyl-(acyl carrier protein):phosphate acyltransferase (C18:1) (ACPPAT181)
   H+ + Cis-octadec-11-enoyl-[acyl-carrier protein] (n-C18:1) + Phosphate -> Acyl carrier protein + Octadecanoyl-phosphate (n-C18:1)  (cytosol)
   Genes: WP_048867370.1

25. Acylphosphatase (C18:1) (APH181)
   H2O + Octadecanoyl-phosphate (n-C18:1) -> 2 H+ + Octadecenoate (n-C18:1) + Phosphate  (cytosol)
   Genes: WP_048868147.1

26. 2-acyl-glycerophospho-ethanolamine acyltransferase (n-C18:1) (2AGPEAT181)
   2-Acyl-sn-glycero-3-phosphoethanolamine (n-C18:1) + ATP + Octadecenoate (n-C18:1) -> AMP + Phosphatidylethanolamine (dioctadec-11-enoyl, n-C18:1) + Diphosphate  (cytosol)
   Genes: WP_071654161.1

27. 2-acyl-glycerophospho-glycerol acyltransferase (n-C18:1) (2AGPGAT181)
   2-Acyl-sn-glycero-3-phosphoglycerol (n-C18:1) + ATP + Octadecenoate (n-C18:1) -> AMP + Phosphatidylglycerol (dioctadec-11-enoyl, n-C18:1) + Diphosphate  (cytosol)
   Genes: WP_071654161.1

28. Diacylglycerol kinase (n-C16:0) (DAGK160), EC 2.7.1.107
   1,2-Diacyl-sn-glycerol (dihexadecanoyl, n-C16:0) + ATP -> ADP + H+ + 1,2-dihexadecanoyl-sn-glycerol 3-phosphate  (cytosol)
   Genes: WP_048869479.1

29. CDP-diacylglycerol synthetase (n-C16:0) (DASYN160), EC 2.7.7.41
   CTP + H+ + 1,2-dihexadecanoyl-sn-glycerol 3-phosphate -> CDP-1,2-dihexadecanoylglycerol + Diphosphate  (cytosol)
   Genes: WP_048869536.1

30. Phosphatidylglycerol synthase (n-C16:0) (PGSA160), EC 2.7.8.5
   CDP-1,2-dihexadecanoylglycerol + Glycerol 3-phosphate -> CMP + H+ + Phosphatidylglycerophosphate (dihexadecanoyl, n-C16:0)  (cytosol)
   Genes: WP_048866272.1

31. Phosphatidylserine syntase (n-C16:0) (PSSA160), EC 2.7.8.8
   CDP-1,2-dihexadecanoylglycerol + L-Serine -> CMP + H+ + Phosphatidylserine (dihexadecanoyl, n-C16:0)  (cytosol)

32. Phosphatidylserine decarboxylase (n-C16:0) (PSD160), EC 4.1.1.65
   H+ + Phosphatidylserine (dihexadecanoyl, n-C16:0) -> CO2 + Phosphatidylethanolamine (dihexadecanoyl, n-C16:0)  (cytosol)

33. Diacylglycerol kinase (n-C18:0) (DAGK180)
   1,2-Diacyl-sn-glycerol (dioctadecanoyl, n-C18:0) + ATP -> ADP + H+ + 1,2-dioctadecanoyl-sn-glycerol 3-phosphate  (cytosol)
   Genes: WP_048869479.1

34. CDP-diacylglycerol synthetase (n-C18:0) (DASYN180), EC 2.7.7.41
   CTP + H+ + 1,2-dioctadecanoyl-sn-glycerol 3-phosphate -> CDP-1,2-dioctadecanoylglycerol + Diphosphate  (cytosol)
   Genes: WP_048869536.1

35. Phosphatidylglycerol synthase (n-C18:0) (PGSA180), EC 2.7.8.5
   CDP-1,2-dioctadecanoylglycerol + Glycerol 3-phosphate -> CMP + H+ + Phosphatidylglycerophosphate (dioctadecanoyl, n-C18:0)  (cytosol)
   Genes: WP_048866272.1

36. Phosphatidylserine syntase (n-C18:0) (PSSA180), EC 2.7.8.8
   CDP-1,2-dioctadecanoylglycerol + L-Serine -> CMP + H+ + Phosphatidylserine (dioctadecanoyl, n-C18:0)  (cytosol)

37. Phosphatidylserine decarboxylase (n-C18:0) (PSD180), EC 4.1.1.65
   H+ + Phosphatidylserine (dioctadecanoyl, n-C18:0) -> CO2 + Phosphatidylethanolamine (dioctadecanoyl, n-C18:0)  (cytosol)

38. Diacylglycerol kinase (n-C18:1) (DAGK181)
   1,2-Diacyl-sn-glycerol (dioctadec-11-enoyl, n-C18:1) + ATP -> ADP + H+ + 1,2-dioctadec-11-enoyl-sn-glycerol 3-phosphate  (cytosol)
   Genes: WP_048869479.1

39. CDP-diacylglycerol synthetase (n-C18:1) (DASYN181), EC 2.7.7.41
   CTP + H+ + 1,2-dioctadec-11-enoyl-sn-glycerol 3-phosphate -> CDP-1,2-dioctadec-11-enoylglycerol + Diphosphate  (cytosol)
   Genes: WP_048869536.1

40. Phosphatidylglycerol synthase (n-C18:1) (PGSA181), EC 2.7.8.5
   CDP-1,2-dioctadec-11-enoylglycerol + Glycerol 3-phosphate -> CMP + H+ + Phosphatidylglycerophosphate (dioctadec-11-enoyl, n-C18:1)  (cytosol)
   Genes: WP_048866272.1

41. Lysophospholipase L2 (2-acylglycerophosphotidate, n-C12:0) (LPLIPAL2A120), EC 3.1.1.5
   2-dodecanoyl-sn-glycerol 3-phosphate + H2O -> Dodecanoate (n-C12:0) + Glycerol 3-phosphate + 2 H+  (cytosol)

42. Glycerol-3-phosphate acyltransferase (C12:0) (G3PAT120), EC 2.3.1.15
   Dodecanoyl-ACP (n-C12:0ACP) + Glycerol 3-phosphate -> 1-dodecanoyl-sn-glycerol 3-phosphate + Acyl carrier protein  (cytosol)
   Genes: WP_048867370.1

43. 1-tetradecanoyl-sn-glycerol 3-phosphate O-acyltransferase (n-C12:0) (AGPAT120), EC 2.3.1.51
   1-dodecanoyl-sn-glycerol 3-phosphate + Dodecanoyl-ACP (n-C12:0ACP) -> Acyl carrier protein + 1,2-didodecanoyl-sn-glycerol 3-phosphate  (cytosol)
   Genes: WP_048867374.1

44. Phosphatidate phosphatase (n-C12:0) (PAPA120)
   H2O + 1,2-didodecanoyl-sn-glycerol 3-phosphate -> 1,2-Diacyl-sn-glycerol (didodecanoyl, n-C12:0) + Phosphate  (cytosol)

45. Diacylglycerol kinase (n-C12:0) (DAGK120)
   1,2-Diacyl-sn-glycerol (didodecanoyl, n-C12:0) + ATP -> ADP + H+ + 1,2-didodecanoyl-sn-glycerol 3-phosphate  (cytosol)
   Genes: WP_048869479.1

46. Glycerol-3-phosphate acyltransferase (C14:0) (G3PAT140), EC 2.3.1.15
   Glycerol 3-phosphate + Myristoyl-ACP (n-C14:0ACP) -> 1-tetradecanoyl-sn-glycerol 3-phosphate + Acyl carrier protein  (cytosol)
   Genes: WP_048867370.1

47. 1-tetradecanoyl-sn-glycerol 3-phosphate O-acyltransferase (n-C14:0) (AGPAT140), EC 2.3.1.51
   1-tetradecanoyl-sn-glycerol 3-phosphate + Myristoyl-ACP (n-C14:0ACP) -> Acyl carrier protein + 1,2-ditetradecanoyl-sn-glycerol 3-phosphate  (cytosol)
   Genes: WP_048867374.1

48. Phosphatidate phosphatase (n-C14:0) (PAPA140)
   H2O + 1,2-ditetradecanoyl-sn-glycerol 3-phosphate -> 1,2-Diacyl-sn-glycerol (ditetradecanoyl, n-C14:0) + Phosphate  (cytosol)

49. Diacylglycerol kinase (n-C14:0) (DAGK140)
   1,2-Diacyl-sn-glycerol (ditetradecanoyl, n-C14:0) + ATP -> ADP + H+ + 1,2-ditetradecanoyl-sn-glycerol 3-phosphate  (cytosol)
   Genes: WP_048869479.1

50. Glycerol-3-phosphate acyltransferase (C16:0) (G3PAT160), EC 2.3.1.15
   Glycerol 3-phosphate + Palmitoyl-ACP (n-C16:0ACP) -> 1-hexadecanoyl-sn-glycerol 3-phosphate + Acyl carrier protein  (cytosol)
   Genes: WP_048867370.1 or WP_048869425.1

51. 1-hexadecanoyl-sn-glycerol 3-phosphate O-acyltransferase (n-C16:0) (AGPAT160), EC 2.3.1.51
   1-hexadecanoyl-sn-glycerol 3-phosphate + Palmitoyl-ACP (n-C16:0ACP) -> Acyl carrier protein + 1,2-dihexadecanoyl-sn-glycerol 3-phosphate  (cytosol)
   Genes: WP_048867367.1 or WP_048867374.1 or WP_048871298.1

52. Glycerol-3-phosphate acyltransferase (C16:1) (G3PAT161), EC 2.3.1.15
   Glycerol 3-phosphate + Cis-hexadec-9-enoyl-[acyl-carrier protein] (n-C16:1) -> 1-hexadec-9-enoyl-sn-glycerol 3-phosphate + Acyl carrier protein  (cytosol)
   Genes: WP_048867370.1 or WP_048869425.1

53. 1-hexadec-7-enoyl-sn-glycerol 3-phosphate O-acyltransferase (n-C16:1) (AGPAT161), EC 2.3.1.51
   1-hexadec-9-enoyl-sn-glycerol 3-phosphate + Cis-hexadec-9-enoyl-[acyl-carrier protein] (n-C16:1) -> Acyl carrier protein + 1,2-dihexadec-9-enoyl-sn-glycerol 3-phosphate  (cytosol)
   Genes: WP_048867367.1 or WP_048867374.1

54. CDP-diacylglycerol synthetase (n-C16:1) (DASYN161), EC 2.7.7.41
   CTP + H+ + 1,2-dihexadec-9-enoyl-sn-glycerol 3-phosphate -> CDP-1,2-dihexadec-9-enoylglycerol + Diphosphate  (cytosol)
   Genes: WP_048869536.1

55. Phosphatidylglycerol synthase (n-C16:1) (PGSA161), EC 2.7.8.5
   CDP-1,2-dihexadec-9-enoylglycerol + Glycerol 3-phosphate -> CMP + H+ + Phosphatidylglycerophosphate (dihexadec-9-enoyl, n-C16:1)  (cytosol)
   Genes: WP_048866272.1

56. Glycerol-3-phosphate acyltransferase (C18:0) (G3PAT180), EC 2.3.1.15
   Glycerol 3-phosphate + Octadecanoyl-ACP (n-C18:0ACP) -> 1-octadecanoyl-sn-glycerol 3-phosphate + Acyl carrier protein  (cytosol)
   Genes: WP_048867370.1 or WP_048869425.1

57. 1-octadecanoyl-sn-glycerol 3-phosphate O-acyltransferase (n-C18:0) (AGPAT180), EC 2.3.1.51
   1-octadecanoyl-sn-glycerol 3-phosphate + Octadecanoyl-ACP (n-C18:0ACP) -> Acyl carrier protein + 1,2-dioctadecanoyl-sn-glycerol 3-phosphate  (cytosol)
   Genes: WP_048867367.1 or WP_048867374.1

58. Glycerol-3-phosphate acyltransferase (C18:1) (G3PAT181), EC 2.3.1.15
   Glycerol 3-phosphate + Cis-octadec-11-enoyl-[acyl-carrier protein] (n-C18:1) -> 1-octadec-11-enoyl-sn-glycerol 3-phosphate + Acyl carrier protein  (cytosol)
   Genes: WP_048867370.1 or WP_048869425.1

59. 1-octadec-7-enoyl-sn-glycerol 3-phosphate O-acyltransferase (n-C18:1) (AGPAT181), EC 2.3.1.51
   1-octadec-11-enoyl-sn-glycerol 3-phosphate + Cis-octadec-11-enoyl-[acyl-carrier protein] (n-C18:1) -> Acyl carrier protein + 1,2-dioctadec-11-enoyl-sn-glycerol 3-phosphate  (cytosol)
   Genes: WP_048867367.1 or WP_048867374.1

60. Glycerol-3-phosphate dehydrogenase (NAD) (G3PD1), EC 1.1.1.94
   Glycerol 3-phosphate + NAD+ <-> Dihydroxyacetone phosphate + H+ + NADH  (cytosol)
   Genes: WP_048870004.1 or WP_048870100.1 or WP_048870480.1

61. Lysophospholipase L2 (2-acylglycerophosphotidate, n-C14:0) (LPLIPAL2A140), EC 3.1.1.5
   2-tetradecanoyl-sn-glycerol 3-phosphate + H2O -> Glycerol 3-phosphate + 2 H+ + Tetradecanoate (n-C14:0)  (cytosol)

62. Lysophospholipase L2 (2-acylglycerophosphoethanolamine, n-C16:0) (LPLIPAL2E160), EC 3.1.1.5
   2-Acyl-sn-glycero-3-phosphoethanolamine (n-C16:0) + H2O -> Sn-Glycero-3-phosphoethanolamine + H+ + Hexadecanoate (n-C16:0)  (cytosol)
   Genes: WP_048873579.1

63. Glycerophosphodiester phosphodiesterase (Glycerophosphoethanolamine) (GPDDA2), EC 3.1.4.46
   Sn-Glycero-3-phosphoethanolamine + H2O -> Ethanolamine + Glycerol 3-phosphate + H+  (cytosol)
   Genes: WP_052486057.1

64. Lysophospholipase L2 (2-acylglycerophosphoethanolamine, n-C18:0) (LPLIPAL2E180), EC 3.1.1.5
   2-Acyl-sn-glycero-3-phosphoethanolamine (n-C18:0) + H2O -> Sn-Glycero-3-phosphoethanolamine + H+ + Octadecanoate (n-C18:0)  (cytosol)
   Genes: WP_048873579.1

65. Lysophospholipase L2 (2-acylglycerophosphoglycerol, n-C16:1) (LPLIPAL2G161)
   2-Acyl-sn-glycero-3-phosphoglycerol (n-C16:1) + H2O -> Glycerophosphoglycerol + H+ + Hexadecenoate (n-C16:1)  (cytosol)

66. Glycerophosphodiester phosphodiesterase (Glycerophosphoglycerol) (GPDDA4), EC 3.1.4.46
   Glycerophosphoglycerol + H2O -> Glycerol + Glycerol 3-phosphate + H+  (cytosol)

67. Lysophospholipase L2 (2-acylglycerophosphoglycerol, n-C18:1) (LPLIPAL2G181)
   2-Acyl-sn-glycero-3-phosphoglycerol (n-C18:1) + H2O -> Glycerophosphoglycerol + H+ + Octadecenoate (n-C18:1)  (cytosol)

68. Phosphatidate phosphatase (periplasmic, n-C16:0) (PAPA160pp), EC 3.1.3.4
   H2O + 1,2-dihexadecanoyl-sn-glycerol 3-phosphate -> 1,2-Diacyl-sn-glycerol (dihexadecanoyl, n-C16:0) + Phosphate  (periplasm)

69. Phosphatidate phosphatase (periplasmic, n-C18:1) (PAPA181pp)
   H2O + 1,2-dioctadec-11-enoyl-sn-glycerol 3-phosphate -> 1,2-Diacyl-sn-glycerol (dioctadec-11-enoyl, n-C18:1) + Phosphate  (periplasm)

70. Phosphatidylglycerol phosphate phosphatase (periplasm, n-C16:0) (PGPP160pp), EC 3.1.3.27
   H2O + Phosphatidylglycerophosphate (dihexadecanoyl, n-C16:0) -> Phosphatidylglycerol (dihexadecanoyl, n-C16:0) + Phosphate  (periplasm)

71. Phospholipase A1 (phosphatidylglycerol, n-C16:0) (periplasm) (PLIPA1G160pp)
   H2O + Phosphatidylglycerol (dihexadecanoyl, n-C16:0) -> 2-Acyl-sn-glycero-3-phosphoglycerol (n-C16:0) + H+ + Hexadecanoate (n-C16:0)  (periplasm)

72. Phospholipase A2 (phosphatidylglycerol, n-C16:0) (periplasm) (PLIPA2G160pp)
   H2O + Phosphatidylglycerol (dihexadecanoyl, n-C16:0) -> 1-Acyl-sn-glycero-3-phosphoglycerol (n-C16:0) + H+ + Hexadecanoate (n-C16:0)  (periplasm)

73. Lysophospholipase L1 (2-acylglycerophosphoglycerol, n-C16:0) (periplasm) (LPLIPAL1G160pp)
   1-Acyl-sn-glycero-3-phosphoglycerol (n-C16:0) + H2O -> Glycerophosphoglycerol + H+ + Hexadecanoate (n-C16:0)  (periplasm)

74. Phosphatidylglycerol phosphate phosphatase (periplasm, n-C16:1) (PGPP161pp), EC 3.1.3.27
   H2O + Phosphatidylglycerophosphate (dihexadec-9-enoyl, n-C16:1) -> Phosphatidylglycerol (dihexadec-9-enoyl, n-C16:1) + Phosphate  (periplasm)

75. Phospholipase A1 (phosphatidylglycerol, n-C16:1) (periplasm) (PLIPA1G161pp)
   H2O + Phosphatidylglycerol (dihexadec-9-enoyl, n-C16:1) -> 2-Acyl-sn-glycero-3-phosphoglycerol (n-C16:1) + H+ + Hexadecenoate (n-C16:1)  (periplasm)

76. Phosphatidylglycerol phosphate phosphatase (periplasm, n-C18:0) (PGPP180pp), EC 3.1.3.27
   H2O + Phosphatidylglycerophosphate (dioctadecanoyl, n-C18:0) -> Phosphatidylglycerol (dioctadecanoyl, n-C18:0) + Phosphate  (periplasm)

77. Cardiolipin synthase (periplasmic, n-C18:0) (CLPNS180pp)
   2 Phosphatidylglycerol (dioctadecanoyl, n-C18:0) <-> Cardiolipin (tetraoctadecanoyl, n-C18:0) + Glycerol  (periplasm)

78. Cardiolipin hydrolase (periplasm, n-C18:0) (CLPNH180pp)
   Cardiolipin (tetraoctadecanoyl, n-C18:0) + H2O -> H+ + 1,2-dioctadecanoyl-sn-glycerol 3-phosphate + Phosphatidylglycerol (dioctadecanoyl, n-C18:0)  (periplasm)

79. Phosphatidate phosphatase (periplasmic, n-C18:0) (PAPA180pp)
   H2O + 1,2-dioctadecanoyl-sn-glycerol 3-phosphate -> 1,2-Diacyl-sn-glycerol (dioctadecanoyl, n-C18:0) + Phosphate  (periplasm)

80. Phospholipase A1 (phosphatidylglycerol, n-C18:0) (periplasm) (PLIPA1G180pp)
   H2O + Phosphatidylglycerol (dioctadecanoyl, n-C18:0) -> 2-Acyl-sn-glycero-3-phosphoglycerol (n-C18:0) + H+ + Octadecanoate (n-C18:0)  (periplasm)

81. Phosphatidylglycerol phosphate phosphatase (periplasm, n-C18:1) (PGPP181pp), EC 3.1.3.27
   H2O + Phosphatidylglycerophosphate (dioctadec-11-enoyl, n-C18:1) -> Phosphatidylglycerol (dioctadec-11-enoyl, n-C18:1) + Phosphate  (periplasm)

82. Phospholipase A1 (phosphatidylglycerol, n-C18:1) (periplasm) (PLIPA1G181pp)
   H2O + Phosphatidylglycerol (dioctadec-11-enoyl, n-C18:1) -> 2-Acyl-sn-glycero-3-phosphoglycerol (n-C18:1) + H+ + Octadecenoate (n-C18:1)  (periplasm)

83. Phospholipase A1 (phosphatidate, n-C12:0) (periplasm) (PLIPA1A120pp), EC 3.1.1.32
   H2O + 1,2-didodecanoyl-sn-glycerol 3-phosphate -> 2-dodecanoyl-sn-glycerol 3-phosphate + Dodecanoate (n-C12:0)  (periplasm)

84. Phospholipase A1 (phosphatidate, n-C14:0) (periplasm) (PLIPA1A140pp), EC 3.1.1.32
   H2O + 1,2-ditetradecanoyl-sn-glycerol 3-phosphate -> 2-tetradecanoyl-sn-glycerol 3-phosphate + Tetradecanoate (n-C14:0)  (periplasm)

85. Phospholipase A1 (phosphatidylethanolamine, n-C12:0) (periplasm) (PLIPA1E120pp)
   H2O + Phosphatidylethanolamine (didodecanoyl, n-C12:0) -> 2-Acyl-sn-glycero-3-phosphoethanolamine (n-C12:0) + Dodecanoate (n-C12:0) + H+  (periplasm)

86. Phospholipase A1 (phosphatidylethanolamine, n-C14:0) (periplasm) (PLIPA1E140pp)
   H2O + Phosphatidylethanolamine (ditetradecanoyl, n-C14:0) -> 2-Acyl-sn-glycero-3-phosphoethanolamine (n-C14:0) + H+ + Tetradecanoate (n-C14:0)  (periplasm)

87. Phospholipase A1 (phosphatidylethanolamine, n-C14:1) (periplasm) (PLIPA1E141pp)
   H2O + Phosphatidylethanolamine (ditetradec-7-enoyl, n-C14:1) -> 2-Acyl-sn-glycero-3-phosphoethanolamine (n-C14:1) + H+ + Tetradecenoate (n-C14:1)  (periplasm)

88. Phospholipase A1 (phosphatidylethanolamine, n-C16:0) (periplasm) (PLIPA1E160pp), EC 3.1.1.32
   H2O + Phosphatidylethanolamine (dihexadecanoyl, n-C16:0) -> 2-Acyl-sn-glycero-3-phosphoethanolamine (n-C16:0) + H+ + Hexadecanoate (n-C16:0)  (periplasm)

89. Phospholipase A1 (phosphatidylethanolamine, n-C18:0) (periplasm) (PLIPA1E180pp), EC 3.1.1.32
   H2O + Phosphatidylethanolamine (dioctadecanoyl, n-C18:0) -> 2-Acyl-sn-glycero-3-phosphoethanolamine (n-C18:0) + H+ + Octadecanoate (n-C18:0)  (periplasm)

90. Phospholipase A1 (phosphatidylethanolamine, n-C18:1) (periplasm) (PLIPA1E181pp)
   H2O + Phosphatidylethanolamine (dioctadec-11-enoyl, n-C18:1) -> 2-Acyl-sn-glycero-3-phosphoethanolamine (n-C18:1) + H+ + Octadecenoate (n-C18:1)  (periplasm)

91. Phospholipase A1 (phosphatidylglycerol, n-C12:0) (periplasm) (PLIPA1G120pp)
   H2O + Phosphatidylglycerol (didodecanoyl, n-C12:0) -> 2-Acyl-sn-glycero-3-phosphoglycerol (n-C12:0) + Dodecanoate (n-C12:0) + H+  (periplasm)

92. Phospholipase A1 (phosphatidylglycerol, n-C14:0) (periplasm) (PLIPA1G140pp)
   H2O + Phosphatidylglycerol (ditetradecanoyl, n-C14:0) -> 2-Acyl-sn-glycero-3-phosphoglycerol (n-C14:0) + H+ + Tetradecanoate (n-C14:0)  (periplasm)

93. Phospholipase A1 (phosphatidylglycerol, n-C14:1) (periplasm) (PLIPA1G141pp)
   H2O + Phosphatidylglycerol (ditetradec-7-enoyl, n-C14:1) -> 2-Acyl-sn-glycero-3-phosphoglycerol (n-C14:1) + H+ + Tetradecenoate (n-C14:1)  (periplasm)

Genes: WP_071654161.1, WP_048867370.1, WP_048867374.1, WP_048867367.1, WP_048871298.1, WP_048868147.1, WP_048869479.1, WP_048869536.1, WP_048869425.1, WP_048870004.1, WP_048870100.1, WP_048870480.1, WP_052486057.1, WP_048873579.1, WP_048866272.1